Carbon metabolism in Eremothecium sinecaudum
Subsystem of ecModel (Yeast-Species-GEMs, ec_Eremothecium_sinecaudum_GEM), a genome-scale metabolic model of Eremothecium sinecaudum. It holds 136 reactions and 79 genes.

1. acetyl-CoA synthetase nuclear (r_0114), EC 6.2.1.1
   acetate + ATP + CoA -> acetyl-CoA + AMP + diphosphate  (nucleus)
   Genes: ACS2

2. dihydroxyacetone kinase (r_0354), EC 2.7.1.28, 2.7.1.29
   ATP + glycerone -> ADP + dihydroxyacetone phosphate + H+  (cytoplasm)
   Genes: DAK2

3. triose-phosphate isomerase (No1) (r_1054No1)
   dihydroxyacetone phosphate + 5.5556e-07 prot_A0A109V039 -> glyceraldehyde 3-phosphate  (cytoplasm)
   Genes: TPI1

4. glyceraldehyde-3-phosphate dehydrogenase (No1) (r_0486No1)
   glyceraldehyde 3-phosphate + NAD + phosphate + 9.5785e-06 prot_A0A109UYN1 -> 1,3-bisphospho-D-glycerate + H+ + NADH  (cytoplasm)

5. diphosphoglyceromutase (No1) (r_0356No1)
   1,3-bisphospho-D-glycerate + 5.2411e-07 prot_A0A109V0G8 -> 2,3-bisphospho-D-glyceric acid + H+  (cytoplasm)
   Genes: GPM1

6. diphosphoglyceromutase (reversible) (No1) (r_0356_REVNo1)
   2,3-bisphospho-D-glyceric acid + H+ + 5.2411e-07 prot_A0A109V0G8 -> 1,3-bisphospho-D-glycerate  (cytoplasm)
   Genes: GPM1

7. phosphoglycerate kinase (No1) (r_0892No1)
   1,3-bisphospho-D-glycerate + ADP + 2.8842e-07 prot_A0A0X8HRB3 -> 3-phosphonato-D-glycerate(3-) + ATP  (cytoplasm)
   Genes: PGK1

8. phosphoglycerate dehydrogenase (No1) (r_0891No1)
   3-phosphonato-D-glycerate(3-) + NAD + 8.9318e-07 prot_A0A120K1Z7 -> 3-phospho-hydroxypyruvate + H+ + NADH  (cytoplasm)
   Genes: SER33

9. phosphoserine transaminase (No1) (r_0918No1)
   3-phospho-hydroxypyruvate + L-glutamate + 0.00011156 prot_A0A0X8HWS0 -> 2-oxoglutarate + 3-phospho-serine  (cytoplasm)
   Genes: SER1

10. isocitrate dehydrogenase (NADP) (reversible) (r_0659_REV), EC 1.1.1.42
   2-oxoglutarate + CO2 + NADPH -> isocitrate + NADP(+)  (cytoplasm)
   Genes: IDP2

11. isocitrate dehydrogenase (NADP) (r_0659), EC 1.1.1.42
   isocitrate + NADP(+) -> 2-oxoglutarate + CO2 + NADPH  (cytoplasm)
   Genes: IDP2

12. aspartate transaminase (arm) (arm_r_0216)
   2-oxoglutarate + L-aspartate -> pmet_r_0216  (cytoplasm)
   Genes: AAT2 or AAT1

13. aspartate transaminase (No1) (r_0216No1)
   pmet_r_0216 + 8.6266e-07 prot_A0A0X8HUJ6 -> L-glutamate + oxaloacetate  (cytoplasm)
   Genes: AAT2

14. aspartate transaminase (reversible) (arm) (arm_r_0216_REV)
   L-glutamate + oxaloacetate -> pmet_r_0216_REV  (cytoplasm)
   Genes: AAT2 or AAT1

15. aspartate transaminase (reversible) (No1) (r_0216_REVNo1)
   4.8393e-07 prot_A0A0X8HUJ6 + pmet_r_0216_REV -> 2-oxoglutarate + L-aspartate  (cytoplasm)
   Genes: AAT2

16. L-erythro-4-hydroxyglutamate:2-oxoglutarate aminotransferase (No1) (r_0681No1)
   2-oxoglutarate + erythro-4-hydroxy-L-glutamic acid + 8.6266e-07 prot_A0A0X8HUJ6 -> 4-hydroxy-2-oxoglutarate + L-glutamate  (cytoplasm)
   Genes: AAT2

17. aspartate transaminase (reversible) (No2) (r_0216_REVNo2)
   4.8393e-07 prot_A0A125RDX8 + pmet_r_0216_REV -> 2-oxoglutarate + L-aspartate  (cytoplasm)
   Genes: AAT1

18. phosphoenolpyruvate carboxykinase (r_0884), EC 4.1.1.49
   ATP + oxaloacetate -> ADP + CO2 + phosphoenolpyruvate  (cytoplasm)
   Genes: PCK1

19. enolase (reversible) (r_0366_REV), EC 4.2.1.11
   H2O + phosphoenolpyruvate -> 2-phospho-D-glyceric acid  (cytoplasm)
   Genes: ERR2 or ENO1 or ENO2 or ERR3 or ERR1

20. enolase (r_0366), EC 4.2.1.11
   2-phospho-D-glyceric acid -> H2O + phosphoenolpyruvate  (cytoplasm)
   Genes: ERR2 or ENO1 or ENO2 or ERR3 or ERR1

21. pyruvate kinase (No1) (r_0962No1)
   ADP + H+ + phosphoenolpyruvate + 1.1973e-06 prot_A0A0X8HT91 -> ATP + pyruvate  (cytoplasm)
   Genes: AW171_hschr52992

22. pyruvate carboxylase (No1) (r_0958No1)
   ATP + bicarbonate + pyruvate + 4.6296e-06 prot_A0A109UYA7 -> ADP + H+ + oxaloacetate + phosphate  (cytoplasm)
   Genes: PYC2

23. malate dehydrogenase, cytoplasmic (reversible) (r_0714_REV), EC 1.1.1.37
   H+ + NADH + oxaloacetate -> (S)-malate + NAD  (cytoplasm)
   Genes: MDH2

24. malate dehydrogenase, cytoplasmic (r_0714), EC 1.1.1.37
   (S)-malate + NAD -> H+ + NADH + oxaloacetate  (cytoplasm)
   Genes: MDH2

25. fumarase, cytoplasmic (reversible) (r_0452_REV), EC 4.2.1.2
   (S)-malate -> fumarate + H2O  (cytoplasm)
   Genes: FUM1

26. fumarase, cytoplasmic (r_0452), EC 4.2.1.2
   fumarate + H2O -> (S)-malate  (cytoplasm)
   Genes: FUM1

27. phosphoglycerate mutase (reversible) (arm) (arm_r_0893_REV)
   2-phospho-D-glyceric acid -> pmet_r_0893_REV  (cytoplasm)
   Genes: AW171_hschr265 or GPM1

28. phosphoglycerate mutase (reversible) (No1) (r_0893_REVNo1)
   5.2411e-07 prot_A0A120K0P8 + pmet_r_0893_REV -> 3-phosphonato-D-glycerate(3-)  (cytoplasm)
   Genes: AW171_hschr265

29. phosphoglycerate mutase (arm) (arm_r_0893)
   3-phosphonato-D-glycerate(3-) -> pmet_r_0893  (cytoplasm)
   Genes: AW171_hschr265 or GPM1

30. phosphoglycerate mutase (No1) (r_0893No1)
   pmet_r_0893 + 5.2411e-07 prot_A0A120K0P8 -> 2-phospho-D-glyceric acid  (cytoplasm)
   Genes: AW171_hschr265

31. phosphoglycerate mutase (No2) (r_0893No2)
   5.2411e-07 prot_A0A109V0G8 + pmet_r_0893 -> 2-phospho-D-glyceric acid  (cytoplasm)
   Genes: GPM1

32. phosphoglycerate kinase (reversible) (No1) (r_0892_REVNo1)
   3-phosphonato-D-glycerate(3-) + ATP + 7.8468e-07 prot_A0A0X8HRB3 -> 1,3-bisphospho-D-glycerate + ADP  (cytoplasm)
   Genes: PGK1

33. glyceraldehyde-3-phosphate dehydrogenase (reversible) (No1) (r_0486_REVNo1)
   1,3-bisphospho-D-glycerate + H+ + NADH + 3.7742e-06 prot_A0A109UYN1 -> glyceraldehyde 3-phosphate + NAD + phosphate  (cytoplasm)

34. transaldolase (No1) (r_1048No1)
   glyceraldehyde 3-phosphate + sedoheptulose 7-phosphate + 2.1368e-05 prot_A0A0X8HUM8 -> D-erythrose 4-phosphate + D-fructose 6-phosphate  (cytoplasm)
   Genes: TAL1

35. transketolase 2 (No1) (r_1050No1)
   D-erythrose 4-phosphate + D-xylulose 5-phosphate + 2.851e-06 prot_A0A109UWT9 -> D-fructose 6-phosphate + glyceraldehyde 3-phosphate  (cytoplasm)
   Genes: AW171_hschr2294

36. phosphofructokinase (No1) (r_0886No1)
   ATP + D-fructose 6-phosphate + 7.7809e-07 prot_A0A0X8HTZ2 -> ADP + D-fructose 1,6-bisphosphate + H+  (cytoplasm)
   Genes: PFK1

37. fructose-bisphosphatase (r_0449), EC 3.1.3.11
   D-fructose 1,6-bisphosphate + H2O -> D-fructose 6-phosphate + phosphate  (cytoplasm)
   Genes: FBP1

38. glucose-6-phosphate isomerase (reversible) (No1) (r_0467_REVNo1)
   D-fructose 6-phosphate + 4.2735e-07 prot_A0A0X8HSU0 -> D-glucose 6-phosphate  (cytoplasm)
   Genes: PGI1

39. glucose 6-phosphate dehydrogenase (No1) (r_0466No1)
   D-glucose 6-phosphate + NADP(+) + 3.3467e-06 prot_A0A120K1L2 -> 6-O-phosphono-D-glucono-1,5-lactone + H+ + NADPH  (cytoplasm)
   Genes: ZWF1

40. 6-phosphogluconolactonase (r_0091), EC 3.1.1.31
   6-O-phosphono-D-glucono-1,5-lactone + H2O -> 6-phospho-D-gluconate + H+  (cytoplasm)
   Genes: AW171_hschr74455 or SOL3

41. phosphogluconate dehydrogenase (No1) (r_0889No1)
   6-phospho-D-gluconate + NADP(+) + 3.8052e-06 prot_A0A109UWH7 -> CO2 + D-ribulose 5-phosphate + NADPH  (cytoplasm)
   Genes: AW171_hschr31709

42. ribose-5-phosphate isomerase (r_0982), EC 5.3.1.6
   D-ribulose 5-phosphate -> ribose-5-phosphate  (cytoplasm)
   Genes: RKI1

43. phosphoribosylpyrophosphate synthetase (r_0916), EC 2.7.6.1
   ATP + ribose-5-phosphate -> AMP + H+ + PRPP  (cytoplasm)
   Genes: (PRS1 and PRS2) or (PRS1 and PRS3) or (PRS1 and AW171_hschr84684) or (PRS2 and PRS5) or (AW171_hschr84684 and PRS5)

44. ribose-5-phosphate isomerase (reversible) (r_0982_REV), EC 5.3.1.6
   ribose-5-phosphate -> D-ribulose 5-phosphate  (cytoplasm)
   Genes: RKI1

45. ribulose 5-phosphate 3-epimerase (No1) (r_0984No1)
   D-ribulose 5-phosphate + 2.1368e-07 prot_A0A109UX06 -> D-xylulose 5-phosphate  (cytoplasm)
   Genes: RPE1

46. transketolase 1 (No1) (r_1049No1)
   D-xylulose 5-phosphate + ribose-5-phosphate + 2.851e-06 prot_A0A109UWT9 -> glyceraldehyde 3-phosphate + sedoheptulose 7-phosphate  (cytoplasm)
   Genes: AW171_hschr2294

47. fructose-bisphosphate aldolase (reversible) (No1) (r_0450_REVNo1)
   dihydroxyacetone phosphate + glyceraldehyde 3-phosphate + 0.13889 prot_A0A0X8HSX2 -> D-fructose 1,6-bisphosphate  (cytoplasm)
   Genes: FBA1

48. fructose-bisphosphate aldolase (No1) (r_0450No1)
   D-fructose 1,6-bisphosphate + 6.0386e-06 prot_A0A0X8HSX2 -> dihydroxyacetone phosphate + glyceraldehyde 3-phosphate  (cytoplasm)
   Genes: FBA1

49. D-fructose 1-phosphate D-glyceraldehyde-3-phosphate-lyase (reversible) (No1) (r_0322_REVNo1)
   D-glyceraldehyde + dihydroxyacetone phosphate + 0.13889 prot_A0A0X8HSX2 -> D-fructose 1-phosphate  (cytoplasm)
   Genes: FBA1

50. D-fructose 1-phosphate D-glyceraldehyde-3-phosphate-lyase (No1) (r_0322No1)
   D-fructose 1-phosphate + 4.5687e-05 prot_A0A0X8HSX2 -> D-glyceraldehyde + dihydroxyacetone phosphate  (cytoplasm)
   Genes: FBA1

51. sedoheptulose 1,7-bisphosphate D-glyceraldehyde-3-phosphate-lyase (reversible) (No1) (r_0990_REVNo1)
   D-erythrose 4-phosphate + dihydroxyacetone phosphate + 0.13889 prot_A0A0X8HSX2 -> sedoheptulose 1,7-bisphosphate  (cytoplasm)
   Genes: FBA1

52. sedoheptulose bisphosphatase (r_2126), EC 3.1.3.37
   sedoheptulose 1,7-bisphosphate -> phosphate + sedoheptulose 7-phosphate  (cytoplasm)
   Genes: SHB17

53. phosphofructokinase (s7p) (No1) (r_0887No1)
   ATP + sedoheptulose 7-phosphate + 7.7809e-07 prot_A0A0X8HTZ2 -> ADP + H+ + sedoheptulose 1,7-bisphosphate  (cytoplasm)
   Genes: PFK1

54. sedoheptulose 1,7-bisphosphate D-glyceraldehyde-3-phosphate-lyase (No1) (r_0990No1)
   sedoheptulose 1,7-bisphosphate + 0.092593 prot_A0A0X8HSX2 -> D-erythrose 4-phosphate + dihydroxyacetone phosphate  (cytoplasm)
   Genes: FBA1

55. transaldolase (reversible) (No1) (r_1048_REVNo1)
   D-erythrose 4-phosphate + D-fructose 6-phosphate + 1.213e-05 prot_A0A0X8HUM8 -> glyceraldehyde 3-phosphate + sedoheptulose 7-phosphate  (cytoplasm)
   Genes: TAL1

56. transketolase 1 (reversible) (No1) (r_1049_REVNo1)
   glyceraldehyde 3-phosphate + sedoheptulose 7-phosphate + 2.851e-06 prot_A0A109UWT9 -> D-xylulose 5-phosphate + ribose-5-phosphate  (cytoplasm)
   Genes: AW171_hschr2294

57. ribulose 5-phosphate 3-epimerase (reversible) (No1) (r_0984_REVNo1)
   D-xylulose 5-phosphate + 2.1368e-07 prot_A0A109UX06 -> D-ribulose 5-phosphate  (cytoplasm)
   Genes: RPE1

58. transketolase 2 (reversible) (No1) (r_1050_REVNo1)
   D-fructose 6-phosphate + glyceraldehyde 3-phosphate + 2.851e-06 prot_A0A109UWT9 -> D-erythrose 4-phosphate + D-xylulose 5-phosphate  (cytoplasm)
   Genes: AW171_hschr2294

59. triose-phosphate isomerase (reversible) (No1) (r_1054_REVNo1)
   glyceraldehyde 3-phosphate + 1.6633e-08 prot_A0A109V039 -> dihydroxyacetone phosphate  (cytoplasm)
   Genes: TPI1

60. glucose-6-phosphate isomerase (No1) (r_0467No1)
   D-glucose 6-phosphate + 2.7778e-07 prot_A0A0X8HSU0 -> D-fructose 6-phosphate  (cytoplasm)
   Genes: PGI1

61. phosphoglycerate mutase (reversible) (No2) (r_0893_REVNo2)
   5.2411e-07 prot_A0A109V0G8 + pmet_r_0893_REV -> 3-phosphonato-D-glycerate(3-)  (cytoplasm)
   Genes: GPM1

62. aspartate transaminase (No2) (r_0216No2)
   pmet_r_0216 + 8.6266e-07 prot_A0A125RDX8 -> L-glutamate + oxaloacetate  (cytoplasm)
   Genes: AAT1

63. isocitrate lyase (r_0662), EC 4.1.3.1, 4.1.3.30
   isocitrate -> glyoxylate + succinate  (cytoplasm)
   Genes: ICL1

64. malate synthase (No1) (r_0716No1)
   acetyl-CoA + glyoxylate + H2O + 1.7253e-06 prot_A0A120K1T5 -> (S)-malate + CoA + H+  (cytoplasm)
   Genes: MLS1

65. cis-aconitate(3-) to isocitrate (reversible) (r_2305_REV), EC 4.2.1.3
   isocitrate -> cis-aconitate + H2O  (cytoplasm)
   Genes: ACO1

66. cis-aconitate(3-) to isocitrate (r_2305), EC 4.2.1.3
   cis-aconitate + H2O -> isocitrate  (cytoplasm)
   Genes: ACO1

67. citrate to cis-aconitate(3-), cytoplasmic (reversible) (r_0303_REV), EC 4.2.1.3
   cis-aconitate + H2O -> citrate  (cytoplasm)
   Genes: ACO1

68. citrate to cis-aconitate(3-), cytoplasmic (r_0303), EC 4.2.1.3
   citrate -> cis-aconitate + H2O  (cytoplasm)
   Genes: ACO1

69. phosphoserine phosphatase (L-serine) (r_0917), EC 3.1.3.3
   3-phospho-serine + H2O -> L-serine + phosphate  (cytoplasm)
   Genes: SER2

70. glycine hydroxymethyltransferase (r_0502), EC 2.1.2.1
   L-serine + THF -> 5,10-methylenetetrahydrofolate + H2O + L-glycine  (cytoplasm)
   Genes: SHM2

71. glycine hydroxymethyltransferase (reversible) (r_0502_REV), EC 2.1.2.1
   5,10-methylenetetrahydrofolate + H2O + L-glycine -> L-serine + THF  (cytoplasm)
   Genes: SHM2

72. L-serine deaminase (r_0689), EC 4.3.1.17, 4.3.1.19
   L-serine -> ammonium + pyruvate  (cytoplasm)
   Genes: CHA1

73. 5,10-methylenetetrahydrofolate reductase (NADPH) (arm) (arm_r_0080)
   5,10-methylenetetrahydrofolate + 2 H+ + NADPH -> pmet_r_0080  (cytoplasm)
   Genes: MET13 or MET12

74. 5,10-methylenetetrahydrofolate reductase (NADPH) (No1) (r_0080No1)
   pmet_r_0080 + 1.7361e-06 prot_A0A109UYE2 -> 5-methyltetrahydrofolate + NADP(+)  (cytoplasm)
   Genes: MET13

75. 5,10-methylenetetrahydrofolate reductase (NADPH) (No2) (r_0080No2)
   pmet_r_0080 + 1.7361e-06 prot_A0A0X8HWC9 -> 5-methyltetrahydrofolate + NADP(+)  (cytoplasm)
   Genes: MET12

76. isocitrate dehydrogenase (NADP+), peroxisomal (r_0661), EC 1.1.1.42
   isocitrate + NADP(+) -> 2-oxoglutarate + CO2 + NADPH  (peroxisome)
   Genes: IDP3

77. aspartate transaminase (No1) (r_0218No1)
   2-oxoglutarate [peroxisome] + L-aspartate [peroxisome] + 8.6266e-07 prot_A0A0X8HUJ6 [cytoplasm] -> L-glutamate [peroxisome] + oxaloacetate [peroxisome]
   Genes: AAT2

78. tyrosine transaminase (No1) (r_1065No1)
   3-(4-hydroxyphenyl)pyruvate [peroxisome] + L-glutamate [peroxisome] + 4.1459e-07 prot_A0A0X8HUJ6 [cytoplasm] -> 2-oxoglutarate [peroxisome] + L-tyrosine [peroxisome]
   Genes: AAT2

79. L-erythro-4-hydroxyglutamate:2-oxoglutarate aminotransferase (No1) (r_0683No1)
   2-oxoglutarate [peroxisome] + erythro-4-hydroxy-L-glutamic acid [peroxisome] + 8.6266e-07 prot_A0A0X8HUJ6 [cytoplasm] -> 4-hydroxy-2-oxoglutarate [peroxisome] + L-glutamate [peroxisome]
   Genes: AAT2

80. aspartate transaminase (reversible) (No1) (r_0218_REVNo1)
   L-glutamate [peroxisome] + oxaloacetate [peroxisome] + 4.8393e-07 prot_A0A0X8HUJ6 [cytoplasm] -> 2-oxoglutarate [peroxisome] + L-aspartate [peroxisome]
   Genes: AAT2

81. citrate synthase, peroxisomal (r_0301), EC 2.3.3.16
   acetyl-CoA + H2O + oxaloacetate -> citrate + CoA + H+  (peroxisome)
   Genes: CIT2

82. L-threonine deaminase (r_0692), EC 4.3.1.17, 4.3.1.19
   L-threonine -> 2-oxobutanoate + ammonium  (cytoplasm)
   Genes: CHA1

83. acetyl-CoA synthetase (No1) (r_0112No1)
   acetate + ATP + CoA + 2.9551e-08 prot_A0A120K263 -> acetyl-CoA + AMP + diphosphate  (cytoplasm)
   Genes: ACS1

84. acetyl-CoA C-acetyltransferase (r_0103), EC 2.3.1.9
   2 acetyl-CoA -> acetoacetyl-CoA + CoA  (cytoplasm)
   Genes: ERG10

85. acetyl-CoA C-acetyltransferase (reversible) (r_0103_REV), EC 2.3.1.9
   acetoacetyl-CoA + CoA -> 2 acetyl-CoA  (cytoplasm)
   Genes: ERG10

86. acetyl-CoA synthetase (No1) (r_0113No1)
   acetate [mitochondrion] + ATP [mitochondrion] + CoA [mitochondrion] + 2.9551e-08 prot_A0A120K263 [cytoplasm] -> acetyl-CoA [mitochondrion] + AMP [mitochondrion] + diphosphate [mitochondrion]
   Genes: ACS1

87. acetyl-CoA C-acetyltransferase (r_0104), EC 2.3.1.9
   2 acetyl-CoA -> acetoacetyl-CoA + CoA  (mitochondrion)
   Genes: ERG10

88. acetyl-CoA C-acetyltransferase (reversible) (r_0104_REV), EC 2.3.1.9
   acetoacetyl-CoA + CoA -> 2 acetyl-CoA  (mitochondrion)
   Genes: ERG10

89. citrate synthase (r_0300), EC 2.3.3.1
   acetyl-CoA + H2O + oxaloacetate -> citrate + CoA + H+  (mitochondrion)
   Genes: CIT1

90. citrate to cis-aconitate(3-) (r_0302), EC 4.2.1.3
   citrate -> cis-aconitate + H2O  (mitochondrion)
   Genes: ACO1

91. cis-aconitate(3-) to isocitrate (r_0280), EC 4.2.1.3
   cis-aconitate + H2O -> isocitrate  (mitochondrion)
   Genes: ACO1

92. isocitrate dehydrogenase (NAD+) (r_0658), EC 1.1.1.41
   isocitrate + NAD -> 2-oxoglutarate + CO2 + NADH  (mitochondrion)
   Genes: IDH1 and IDH2

93. L-alanine transaminase (r_0674), EC 2.6.1.2
   2-oxoglutarate + L-alanine -> L-glutamate + pyruvate  (mitochondrion)
   Genes: AW171_hschr2447

94. aspartate transaminase (r_0217), EC 2.6.1.1
   L-glutamate + oxaloacetate -> 2-oxoglutarate + L-aspartate  (mitochondrion)
   Genes: AAT1

95. L-erythro-4-hydroxyglutamate:2-oxoglutarate aminotransferase (r_0682), EC 2.6.1.1
   2-oxoglutarate + erythro-4-hydroxy-L-glutamic acid -> 4-hydroxy-2-oxoglutarate + L-glutamate  (mitochondrion)
   Genes: AAT1

96. L-alanine transaminase (reversible) (r_0674_REV), EC 2.6.1.2
   L-glutamate + pyruvate -> 2-oxoglutarate + L-alanine  (mitochondrion)
   Genes: AW171_hschr2447

97. oxoglutarate dehydrogenase (lipoamide) (No1) (r_0832No1)
   2-oxoglutarate [mitochondrion] + H+ [mitochondrion] + lipoamide [mitochondrion] + 4.2801e-07 prot_A0A0X8HRS7 [cytoplasm] + 4.2801e-07 prot_A0A109UWQ3 [cytoplasm] + 4.2801e-07 prot_A0A120K1S2 [cytoplasm] -> CO2 [mitochondrion] + S(8)-succinyldihydrolipoamide [mitochondrion]
   Genes: KGD2 and LPD1 and KGD1

98. oxoglutarate dehydrogenase (dihydrolipoamide S-succinyltransferase) (No1) (r_0831No1)
   CoA [mitochondrion] + S(8)-succinyldihydrolipoamide [mitochondrion] + 3.0899e-07 prot_A0A0X8HRS7 [cytoplasm] + 3.0899e-07 prot_A0A109UWQ3 [cytoplasm] + 3.0899e-07 prot_A0A120K1S2 [cytoplasm] -> dihydrolipoamide [mitochondrion] + succinyl-CoA [mitochondrion]
   Genes: KGD2 and LPD1 and KGD1

99. glycine-cleavage complex (lipoamide) (No1) (r_0505No1)
   dihydrolipoamide [mitochondrion] + NAD [mitochondrion] + 3.0899e-07 prot_A0A0X8HRS7 [cytoplasm] + 3.0899e-07 prot_A0A109UWQ3 [cytoplasm] + 3.0899e-07 prot_A0A120K1S2 [cytoplasm] -> H+ [mitochondrion] + lipoamide [mitochondrion] + NADH [mitochondrion]
   Genes: KGD2 and LPD1 and KGD1

100. succinate-CoA ligase (ADP-forming) (No1) (r_1022No1)
   ADP [mitochondrion] + phosphate [mitochondrion] + succinyl-CoA [mitochondrion] + 1.382e-06 prot_A0A0X8HRV1 [cytoplasm] + 1.382e-06 prot_A0A120K2M5 [cytoplasm] -> ATP [mitochondrion] + CoA [mitochondrion] + succinate [mitochondrion]
   Genes: LSC2 and LSC1

101. succinate dehydrogenase (ubiquinone-6) (arm) (arm_r_1021)
   succinate + ubiquinone-6 -> pmet_r_1021  (mitochondrion)
   Genes: (AW171_hschr2831 and YJL045W and SDH3 and SDH2) or (AW171_hschr2831 and SDH3 and SDH1 and SDH2) or (SHH4 and YJL045W and SDH3 and SDH2)

102. succinate dehydrogenase (ubiquinone-6) (No1) (r_1021No1)
   pmet_r_1021 [mitochondrion] + 1.6633e-06 prot_A0A0X8HT74 [cytoplasm] + 1.6633e-06 prot_A0A120K154 [cytoplasm] -> fumarate [mitochondrion] + ubiquinol-6 [mitochondrion]
   Genes: AW171_hschr2831 and SDH2

103. fumarase (r_0451), EC 4.2.1.2
   fumarate + H2O -> (S)-malate  (mitochondrion)
   Genes: FUM1

104. malic enzyme (NAD) (r_0718), EC 1.1.1.38
   (S)-malate + NAD -> CO2 + NADH + pyruvate  (mitochondrion)
   Genes: MAE1

105. pyruvate dehydrogenase (No1) (r_0961No1)
   CoA [mitochondrion] + NAD [mitochondrion] + pyruvate [mitochondrion] + 3.9739e-06 prot_A0A0X8HRS7 [cytoplasm] + 3.9739e-06 prot_A0A0X8HVB7 [cytoplasm] + 3.9739e-06 prot_A0A109UY64 [cytoplasm] + 3.9739e-06 prot_A0A120K1D0 [cytoplasm] + 3.9739e-06 prot_A0A120K1W3 [cytoplasm] -> acetyl-CoA [mitochondrion] + CO2 [mitochondrion] + NADH [mitochondrion]
   Genes: PDB1 and PDA1 and LPD1 and PDX1 and LAT1

106. malic enzyme (NADP) (r_0719), EC 1.1.1.38
   (S)-malate + NADP(+) -> CO2 + NADPH + pyruvate  (mitochondrion)
   Genes: MAE1

107. fumarase (reversible) (r_0451_REV), EC 4.2.1.2
   (S)-malate -> fumarate + H2O  (mitochondrion)
   Genes: FUM1

108. succinate dehydrogenase (ubiquinone-6) (reversible) (arm) (arm_r_1021_REV)
   fumarate + ubiquinol-6 -> pmet_r_1021_REV  (mitochondrion)
   Genes: (AW171_hschr2831 and YJL045W and SDH3 and SDH2) or (AW171_hschr2831 and SDH3 and SDH1 and SDH2) or (SHH4 and YJL045W and SDH3 and SDH2)

109. succinate dehydrogenase (ubiquinone-6) (reversible) (No1) (r_1021_REVNo1)
   3.4897e-06 prot_A0A0X8HT74 [cytoplasm] + 3.4897e-06 prot_A0A120K154 [cytoplasm] + pmet_r_1021_REV [mitochondrion] -> succinate [mitochondrion] + ubiquinone-6 [mitochondrion]
   Genes: AW171_hschr2831 and SDH2

110. succinate dehydrogenase (ubiquinone-6) (reversible) (No2) (r_1021_REVNo2)
   3.4897e-06 prot_A0A0X8HT74 [cytoplasm] + 3.4897e-06 prot_A0A120K154 [cytoplasm] + 3.4897e-06 prot_A0A0X8HWF2 [cytoplasm] + pmet_r_1021_REV [mitochondrion] -> succinate [mitochondrion] + ubiquinone-6 [mitochondrion]
   Genes: AW171_hschr2831 and SDH1 and SDH2

111. succinate dehydrogenase (ubiquinone-6) (reversible) (No3) (r_1021_REVNo3)
   3.4897e-06 prot_A0A0X8HT74 [cytoplasm] + pmet_r_1021_REV [mitochondrion] -> succinate [mitochondrion] + ubiquinone-6 [mitochondrion]
   Genes: SDH2

112. malate dehydrogenase (No1) (r_0713No1)
   (S)-malate [mitochondrion] + NAD [mitochondrion] + 1.5432e-05 prot_A0A0X8HS93 [cytoplasm] -> H+ [mitochondrion] + NADH [mitochondrion] + oxaloacetate [mitochondrion]
   Genes: MDH1

113. malate dehydrogenase (reversible) (No1) (r_0713_REVNo1)
   H+ [mitochondrion] + NADH [mitochondrion] + oxaloacetate [mitochondrion] + 3.2413e-08 prot_A0A0X8HS93 [cytoplasm] -> (S)-malate [mitochondrion] + NAD [mitochondrion]
   Genes: MDH1

114. succinate dehydrogenase (ubiquinone-6) (No2) (r_1021No2)
   pmet_r_1021 [mitochondrion] + 1.6633e-06 prot_A0A0X8HT74 [cytoplasm] + 1.6633e-06 prot_A0A120K154 [cytoplasm] + 1.6633e-06 prot_A0A0X8HWF2 [cytoplasm] -> fumarate [mitochondrion] + ubiquinol-6 [mitochondrion]
   Genes: AW171_hschr2831 and SDH1 and SDH2

115. succinate dehydrogenase (ubiquinone-6) (No3) (r_1021No3)
   pmet_r_1021 [mitochondrion] + 1.6633e-06 prot_A0A0X8HT74 [cytoplasm] -> fumarate [mitochondrion] + ubiquinol-6 [mitochondrion]
   Genes: SDH2

116. cis-aconitate(3-) to isocitrate (reversible) (r_0280_REV), EC 4.2.1.3
   isocitrate -> cis-aconitate + H2O  (mitochondrion)
   Genes: ACO1

117. citrate to cis-aconitate(3-) (reversible) (r_0302_REV), EC 4.2.1.3
   cis-aconitate + H2O -> citrate  (mitochondrion)
   Genes: ACO1

118. isocitrate dehydrogenase (No1) (r_2131No1)
   isocitrate [mitochondrion] + NADP(+) [mitochondrion] + 4.7646e-06 prot_A0A0X8HRE4 [cytoplasm] -> 2-oxoglutarate [mitochondrion] + CO2 [mitochondrion] + NADPH [mitochondrion]
   Genes: IDP1

119. aldehyde dehydrogenase (2-methylbutanol, NAD) (No1) (r_0166No1)
   2-methylbutanal + H+ + NADH + 8.0515e-06 prot_A0A0X8HV18 -> 2-methylbutanol + NAD  (cytoplasm)
   Genes: SFA1

120. aldehyde dehydrogenase (2-phenylethanol, NAD) (No1) (r_0169No1)
   H+ + NADH + phenylacetaldehyde + 8.0515e-06 prot_A0A0X8HV18 -> 2-phenylethanol + NAD  (cytoplasm)
   Genes: SFA1

121. aldehyde dehydrogenase (isoamyl alcohol, NAD) (No1) (r_0179No1)
   3-methylbutanal + H+ + NADH + 8.0515e-06 prot_A0A0X8HV18 -> isoamylol + NAD  (cytoplasm)
   Genes: SFA1

122. aldehyde dehydrogenase (isobutyl alcohol, NAD) (No1) (r_0182No1)
   H+ + isobutyraldehyde + NADH + 8.0515e-06 prot_A0A0X8HV18 -> isobutanol + NAD  (cytoplasm)
   Genes: SFA1

123. aldehyde dehydrogenase (tryptophol, NAD) (No1) (r_0186No1)
   H+ + indol-3-ylacetaldehyde + NADH + 8.0515e-06 prot_A0A0X8HV18 -> NAD + tryptophol  (cytoplasm)
   Genes: SFA1

124. catalase (No1) (r_0256No1)
   2 hydrogen peroxide [peroxisome] + 3.268e-10 prot_A0A0X8HW29 [cytoplasm] -> 2 H2O [peroxisome] + oxygen [peroxisome]
   Genes: CTA1

125. hexokinase (D-fructose:ATP) (No1) (r_0533No1)
   ATP + D-fructose + 4.9781e-06 prot_A0A0X8HVU3 -> ADP + D-fructose 6-phosphate + H+  (cytoplasm)
   Genes: HXK2

126. hexokinase (D-glucose:ATP) (No1) (r_0534No1)
   ATP + D-glucose + 4.9781e-06 prot_A0A0X8HVU3 -> ADP + D-glucose 6-phosphate + H+  (cytoplasm)

127. hexokinase (D-mannose:ATP) (No1) (r_0535No1)
   ATP + D-mannose + 4.9781e-06 prot_A0A0X8HVU3 -> ADP + D-mannose 6-phosphate + H+  (cytoplasm)
   Genes: HXK2

128. L-threonine deaminase (No1) (r_0693No1)
   L-threonine [mitochondrion] + 9.6787e-07 prot_A0A109UYD6 [cytoplasm] -> 2-oxobutanoate [mitochondrion] + ammonium [mitochondrion]
   Genes: ILV1

129. malate synthase (No1) (r_0717No1)
   acetyl-CoA [peroxisome] + glyoxylate [peroxisome] + H2O [peroxisome] + 1.7253e-06 prot_A0A120K1T5 [cytoplasm] -> (S)-malate [peroxisome] + CoA [peroxisome] + H+ [peroxisome]
   Genes: MLS1

130. formaldehyde dehydrogenase (No1) (r_0443No1)
   formaldehyde + glutathione + NAD + 0.0010404 prot_A0A0X8HV18 -> H+ + NADH + S-formylglutathione  (cytoplasm)
   Genes: SFA1

131. S-formylglutathione hydralase (No1) (r_0987No1)
   H2O + S-formylglutathione + 9.7466e-06 prot_A0A109UVG4 -> formate + glutathione + H+  (cytoplasm)
   Genes: AW171_hschr21123

132. S-formylglutathione hydralase (reversible) (No1) (r_0987_REVNo1)
   formate + glutathione + H+ + 2.3946e-06 prot_A0A109UVG4 -> H2O + S-formylglutathione  (cytoplasm)
   Genes: AW171_hschr21123

133. glycine hydroxymethyltransferase (No1) (r_0503No1)
   L-serine [mitochondrion] + THF [mitochondrion] + 1.8519e-05 prot_A0A109UVA6 [cytoplasm] -> 5,10-methylenetetrahydrofolate [mitochondrion] + H2O [mitochondrion] + L-glycine [mitochondrion]
   Genes: SHM1

134. glycine hydroxymethyltransferase (reversible) (No1) (r_0503_REVNo1)
   5,10-methylenetetrahydrofolate [mitochondrion] + H2O [mitochondrion] + L-glycine [mitochondrion] + 1.7581e-05 prot_A0A109UVA6 [cytoplasm] -> L-serine [mitochondrion] + THF [mitochondrion]
   Genes: SHM1

135. itaconate-CoA ligase (ADP-forming) (No1) (r_0668No1)
   ATP [mitochondrion] + CoA [mitochondrion] + itaconate [mitochondrion] + 4.7241e-06 prot_A0A0X8HRV1 [cytoplasm] + 4.7241e-06 prot_A0A120K2M5 [cytoplasm] -> ADP [mitochondrion] + itaconyl-CoA [mitochondrion] + phosphate [mitochondrion]
   Genes: LSC2 and LSC1

136. itaconate-CoA ligase (ADP-forming) (reversible) (No1) (r_0668_REVNo1)
   ADP [mitochondrion] + itaconyl-CoA [mitochondrion] + phosphate [mitochondrion] + 1.2626e-05 prot_A0A0X8HRV1 [cytoplasm] + 1.2626e-05 prot_A0A120K2M5 [cytoplasm] -> ATP [mitochondrion] + CoA [mitochondrion] + itaconate [mitochondrion]
   Genes: LSC2 and LSC1

Genes: AW171_hschr74455, SOL3, ERG10, ACS2, AAT1, ACO1, CIT1, CIT2, DAK2, ERR2, ENO1, ENO2, ERR3, ERR1, FBP1, FUM1, SHM2, IDH1, IDH2, IDP2, IDP3, ICL1, AW171_hschr2447, CHA1, MDH2, MAE1, PCK1, PRS1, PRS2, PRS3, AW171_hschr84684, PRS5, SER2, RKI1, SHB17, MET13, MET12, ACS1, SFA1, AAT2, CTA1, FBA1, GPM1, ZWF1, PGI1, SHM1, KGD2, LPD1, KGD1, HXK2, LSC2, LSC1, ILV1, MDH1, MLS1, PFK1, AW171_hschr31709, SER33, PGK1, AW171_hschr265, SER1, PYC2, PDB1, PDA1, PDX1, LAT1, AW171_hschr52992, RPE1, AW171_hschr21123, AW171_hschr2831, YJL045W, SDH3, SDH2, SDH1, SHH4, TAL1, AW171_hschr2294, TPI1, IDP1